L-methionine biosynthesis via de novo pathway in Pseudonocardia cypriaca

Class: Amino-acid biosynthesis. Proteins placed by automatic annotation (unreviewed entries).

Sub-pathway: L-homoserine from L-aspartate
Step 1 of 3: aspartate kinase (EC 2.7.2.4). Genes: FB388_7825 (A0A543FRA0), FB388_1935 (A0A543GES0)
  L-aspartate + ATP = 4-phospho-L-aspartate + ADP [RHEA:23776]
Step 2 of 3: aspartate-semialdehyde dehydrogenase (EC 1.2.1.11). Genes: asd (FB388_7826, A0A543FRA5)
  L-aspartate 4-semialdehyde + phosphate + NADP(+) = 4-phospho-L-aspartate + NADPH + H(+) [RHEA:24284]
Step 3 of 3: homoserine dehydrogenase (EC 1.1.1.3). Genes: FB388_0237 (A0A543G9X9)
  L-homoserine + NAD(+) = L-aspartate 4-semialdehyde + NADH + H(+) [RHEA:15757]
  L-homoserine + NADP(+) = L-aspartate 4-semialdehyde + NADPH + H(+) [RHEA:15761]

Sub-pathway: L-methionine from L-homocysteine (MetH route)
Step 1 of 1: methionine synthase (EC 2.1.1.13). Genes: FB388_2984 (A0A543GHR8), FB388_3570 (A0A543GJA5)
  (6S)-5-methyl-5,6,7,8-tetrahydrofolate + L-homocysteine = (6S)-5,6,7,8-tetrahydrofolate + L-methionine [RHEA:11172]

Sub-pathway: O-acetyl-L-homoserine from L-homoserine
Step 1 of 1: homoserine O-acetyltransferase (EC 2.3.1.31). Genes: metXA (FB388_1638, A0A543GDY2)
  L-homoserine + acetyl-CoA = O-acetyl-L-homoserine + CoA [RHEA:13701]
